EMBL GEMs Alloscardovia macacae UMA81212: genome-scale metabolic model of Alloscardovia macacae UMA81212
Built automatically with CarveMe from the RefSeq genome (Machado et al. 2018, PMID 30192979).

The model has 877 reactions, 697 metabolites and 403 genes. Metabolites by compartment: cytosol 509, extracellular space 111, periplasm 77.
The model file names no subsystems; reactions are grouped by the subsystem or pathway that their identifiers have in BiGG, VMH, KEGG or MetaCyc, so a group may be only a fragment of its pathway.

Subsystems (reactions, genes):
- Exchange and demand reactions: 112, 0
- Transport: 74, 53
- Nucleotide Salvage Pathway: 55, 31
- Cofactor and Prosthetic Group Biosynthesis: 53, 34
- Alternate Carbon Metabolism: 52, 42
- Cell Envelope Biosynthesis: 51, 27
- Transport, Inner Membrane: 44, 25
- Glycerophospholipid metabolism: 30, 4
- Transport, Outer Membrane Porin: 28, 1
- Transport, extracellular: 28, 11
- Purine and Pyrimidine Biosynthesis: 22, 24
- Methionine Metabolism: 20, 10
- Arginine and proline metabolism: 18, 13
- Glycolysis / Gluconeogenesis: 17, 21
- Valine, leucine, and isoleucine metabolism: 15, 10
- Inorganic Ion Transport and Metabolism: 14, 6
- Tyrosine, Tryptophan, and Phenylalanine Metabolism: 14, 13
- Membrane Lipid Metabolism: 12, 2
- Threonine and Lysine Metabolism: 11, 14
- Histidine metabolism: 10, 9
- Pyruvate metabolism: 9, 8
- Folate Metabolism: 9, 6
- Reactions with no subsystem: 9, 6
- Cysteine Metabolism: 8, 7
- Pentose phosphate pathway: 8, 8
- Carbohydrates and related molecules: 7, 7
- Oxidative Phosphorylation: 7, 9
- Glycine and Serine Metabolism: 7, 8
- 4 hydroxyphenylacetate catabolism: 6, 3
- Citric Acid Cycle: 6, 6
- Alanine and Aspartate Metabolism: 6, 7
- Sterol Biosynthesis: 6, 3
- Polyprenyl Metabolism: 4, 1
- Xylan Metabolism: 4, 2
- Anaplerotic Reactions: 4, 4
- Butanoate metabolism: 3, 2
- Murein Recycling: 3, 1
- Methylglyoxal Metabolism: 3, 5
- Purine metabolism: 3, 0
- Glutamate metabolism: 3, 2
- Vitamins and Cofactor Biosynthesis: 3, 1
- Murein Biosynthesis: 3, 4
- Amino acids and related molecules: 3, 2
- PHAs Metabolism: 2, 0
- Aromatic Acid Breakdown: 2, 1
- Nucleotide Metabolism: 2, 2
- Starch and sucrose metabolism: 2, 4
- Aromatic Compound degradation: 2, 0
- Pyrimidine metabolism: 2, 1
- Folate biosynthesis: 2, 1
- Fatty acid activation: 2, 1
- Phosphate and sulfur: 2, 0
- Galactose metabolism: 2, 3
- Glucan Metabolism: 2, 2
- Tyrosine metabolism: 2, 2
- Glycine, serine, alanine, and threonine metabolism: 2, 2
- Sulfur metabolism: 2, 0
- Biomass and maintenance functions: 2, 2
- Amino Acid Metabolism: 2, 1
- TCA cycle: 2, 2
- Gluconeogenesis: 2, 0
- Aromatic Compounds Degradation, B Ketoadipate pathway: 1, 0
- Benzoate degradation: 1, 1
- Transport, Outer Membrane: 1, 0
- Aminosugars metabolism: 1, 1
- Carbohydrate Metabolism: 1, 0
- Vitamins & Cofactor Biosynthesis: 1, 1
- Nucleotides: 1, 1
- Purine metabolism (De novo): 1, 2
- IMP Biosynthesis: 1, 0
- Glycerolipid metabolism: 1, 2
- Redox Metabolism: 1, 1
- Glycine, serine and threonine metabolism: 1, 0
- Cellulose Metabolism: 1, 0
- Other Amino Acid Metabolism: 1, 1
- Alternate Carbon and Nitrogen source, Amines and Polyamines Metabolism: 1, 1
- Phenylacetyl-CoA pathway: 1, 0
- Membrane bioenergetics: 1, 1
- Putative Transporters: 1, 0
- Glyoxylate Metabolism: 1, 1
- Glyoxylate and dicarboxylate metabolism: 1, 0
- Nitrogen metabolism: 1, 1
- Central Metabolism: 1, 1
- Laminarine Metabolism: 1, 2
- Inositol phosphate metabolism: 1, 1
- Energy Metabolism: 1, 0
- NAD Metabolism: 1, 1
- Nicotinate and nicotinamide metabolism: 1, 1
- Phenylalanine metabolism: 1, 0
- Fatty Acid Metabolism: 1, 0
- Respiration: 1, 1
- Nucleotides and nucleic acids: 1, 1
- Starch metabolism: 1, 1
- Raffinose Metabolism: 1, 1
- Alternate Carbon source: 1, 1
- Glycogen and sucrose metabolism: 1, 0
- Thiamine metabolism: 1, 1
- Tryptophan metabolism: 1, 2

Biomass reaction Biomass reaction: 0.000215957 10-Formyltetrahydrofolate + 0.497466 L-Alanine + 0.000215957 S-Adenosyl-L-methionine + 0.286451 L-Arginine + 0.233442 L-Asparagine + 0.233442 L-Aspartate + 52.4155 ATP + 0.00504062 Calcium + 0.00504062 Chloride + 0.000557809 Coenzyme A + 9.68419e-05 Co2+ + 0.129292 CTP + 0.000686609 Cu2+ + 0.0886878 L-Cysteine + 0.0253397 DATP + 0.0261638 DCTP + 0.0261638 DGTP + 0.0253397 DTTP + 0.000215957 Flavin adenine dinucleotide oxidized + 0.00650293 Fe2+ + 0.00756142 Fe3+ + 0.254849 L-Glutamine + 0.254849 L-Glutamate + 0.59329 Glycine + 0.208303 GTP + 47.0666 H2O + 0.0917461 L-Histidine + 0.281354 L-Isoleucine + 0.189029 Potassium + 0.436303 L-Leucine + 0.332324 L-Lysine + 0.148832 L-Methionine + 0.00840103 Magnesium + 0.000215957 5,10-Methylenetetrahydrofolate + 0.000669178 Mn2+ + 9.68419e-05 Menaquinol 8 + 0.00177318 Nicotinamide adenine dinucleotide + 0.000432883 Nicotinamide adenine dinucleotide phosphate + 0.179414 L-Phenylalanine + 0.214074 L-Proline + 0.000215957 Pyridoxal 5'-phosphate + 0.000215957 Riboflavin + 0.208977 L-Serine + 0.004201 Sulfate + 0.000215957 5,6,7,8-Tetrahydrofolate + 0.000215957 Thiamine diphosphate + 0.245675 L-Threonine + 0.0550478 L-Tryptophan + 0.133541 L-Tyrosine + 0.0968419 Undecaprenyl-diphospho-N-acetylmuramoyl-(N-acetylglucosamine)-L-ala-D-glu-meso-2,6-diaminopimeloyl-D-ala-D-ala + 0.139553 UTP + 0.409798 L-Valine + 0.000330231 Zinc => 52.2462 ADP + 52.2462 H+ + 52.242 Phosphate + 0.749462 Diphosphate